Pathway: Nonribosomal peptide structures - Marinomonas sp. MWYL1
KEGG pathway mmw01054
Organism: Marinomonas sp. MWYL1 (Prokaryotes > Bacteria > other Gammaproteobacteria > Marinomonas)
Genes are placed on KEGG's reference pathway by orthology. The organism may not use every step.
Class: Metabolism > Metabolism of terpenoids and polyketides

## Genes
Mmwyl1_3685: aspartate racemase [K01779; EC 5.1.1.13]

## Compounds on the reference map, across all species
L-Serine; Viomycin; Bleomycin B2; Microcystin LR; Gramicidin S; Pristinamycin IA; Mycosubtilin; Tyrocidine; Fengycin; Surfactin; Lichenysin D; Iturin A; Bacillomycin D; Syringomycin; Bacitracin A; Aminomalonyl-[acp]; Colibactin
